3-phosphoinositide biosynthesis

Organism: Arabidopsis halleri
Source: AhalleriCyc enzyme list, placed on PMN pathways by enzyme name (computationally predicted pathway/genome database)

Steps:
1. a CDP-diacylglycerol + myo-inositol => a 1-phosphatidyl-1D-myo-inositol + CMP + H+ (EC 2.7.8.11; 2.7.8.11-RXN)
   enzyme: phosphatidylinositol synthase, encoded by Ah2G18070, Ah2U00500
2. a 1-phosphatidyl-1D-myo-inositol + ATP => a 1-phosphatidyl-1D-myo-inositol 3-phosphate + ADP + H+ (EC 2.7.1.137; 1-PHOSPHATIDYLINOSITOL-3-KINASE-RXN)
   enzyme: phosphatidylinositol 3-kinase, encoded by Ah4G18420, Ah2G06380
3. a 1-phosphatidyl-1D-myo-inositol 3-phosphate + ATP => 1-phosphatidyl-1D-myo-inositol 3,5-bisphosphate + ADP + H+ (EC 2.7.1.150; 2.7.1.150-RXN)
   enzyme: phosphatidylinositol-3-phosphate 5-kinase, encoded by Ah2G22020, Ah7G06130, Ah3G16800, Ah8G17620
   follows step 4
4. 1-phosphatidyl-1D-myo-inositol 3,5-bisphosphate + H2O => a 1-phosphatidyl-1D-myo-inositol 3-phosphate + phosphate (EC 3.1.3; RXN-10938)
   enzyme: PI(3,5)P25'phosphatase, encoded by Ah6G22880, Ah1G20130, Ah1G44730, Ah5G10780, Ah3G16670, Ah5G30980
5. a 1-phosphatidyl-1D-myo-inositol + ATP => a 1-phosphatidyl-1D-myo-inositol 4-phosphate + ADP + H+ (EC 2.7.1.67; 1-PHOSPHATIDYLINOSITOL-KINASE-RXN)
   enzyme: phosphatidylinositol 4-kinase, encoded by Ah2G17440, Ah2G17500, Ah8G31430, Ah6G26180, Ah1G15660, Ah1G29750, Ah4G29000, Ah4G36130, Ah5G03190, Ah1G47160, Ah1G47310, Ah5G27200, Ah2G00420, Ah6G09800
   follows step 1
6. a 1-phosphatidyl-1D-myo-inositol 4-phosphate + ATP => a 1-phosphatidyl-1D-myo-inositol 4,5-bisphosphate + ADP + H+ (EC 2.7.1.68; 2.7.1.68-RXN)
   enzyme: phosphatidylinositol 4 phosphate 5 kinase, encoded by Ah6G43270, Ah1G11950, Ah4G08930, Ah2G26500, Ah1G00650, Ah2G29810, Ah2G29940, Ah1G25480, Ah1G25530, Ah1G25660, Ah7G26270, Ah4G21570, Ah4G29440, Ah3G08990, Ah3G10780, Ah5G27630, Ah2G05720
7. a 1-phosphatidyl-1D-myo-inositol 4,5-bisphosphate + ATP => 1-phosphatidyl-1D-myo-inositol 3,4,5-trisphosphate + ADP + H+ (EC 2.7.1.153; 2.7.1.153-RXN)
   no enzyme is linked to this step in the database
8. a 1-phosphatidyl-1D-myo-inositol 4-phosphate + ATP => a 1-phosphatidyl-1D-myo-inositol 3,4-bisphosphate + ADP + H+ (EC 2.7.1.154; 2.7.1.154-RXN)
   no enzyme is linked to this step in the database
   follows step 5

Genes (45): Ah2G18070, Ah2U00500, Ah4G18420, Ah2G06380, Ah2G22020, Ah7G06130, Ah3G16800, Ah8G17620, Ah6G22880, Ah1G20130, Ah1G44730, Ah5G10780, Ah3G16670, Ah5G30980, Ah2G17440, Ah2G17500, Ah8G31430, Ah6G26180, Ah1G15660, Ah1G29750, Ah4G29000, Ah4G36130, Ah5G03190, Ah1G47160, Ah1G47310, Ah5G27200, Ah2G00420, Ah6G09800, Ah6G43270, Ah1G11950, Ah4G08930, Ah2G26500, Ah1G00650, Ah2G29810, Ah2G29940, Ah1G25480, Ah1G25530, Ah1G25660, Ah7G26270, Ah4G21570, Ah4G29440, Ah3G08990, Ah3G10780, Ah5G27630, Ah2G05720

Identifier: PWY-6352
Synonyms: phosphatidylinositol-3,4-bisphosphate biosynthesis; phosphatidylinositol 3-phosphate biosynthesis; phosphatidylinositol-3,4,5-triphosphate biosynthesis
Pathway class: Phospholipid Biosynthesis
Linked pathways: myo-inositol -> myo-inositol biosynthesis
Evidence in the reference record: computational

Summary (from the reference record of this pathway):
Phosphoinositides play a key role in signal transduction in the eukaryotic cell, transmitting signals from the cell surface to modulate intracellular processes. One well known phosphoinositide pathway produces the secondary messengers D-myo-inositol (1,4,5)-trisphosphate and diacylglycerol and is described in D-myo-inositol (1,4,5)-trisphosphate biosynthesis.

The 3-phosphoinositide pathway described here is another one of the major pathways of intracellular signal transduction. At the center of this pathway are the phosphatidylinositol 3-kinases (PI 3-kinases), enzymes that produce the monophosphate phosphatidylinositol 3-phosphate, the bisphosphate phosphatidylinositol 3,4-bisphosphate and the trisphosphate phosphatidylinositol 3,4,5-trisphosphate, all important compounds in signaling cascades that influences a wide variety of cellular functions.

The 3-phosphoinositide pathway has been implicated in growth factor-dependent mitogenesis, membrane ruffling and glucose uptake, cell proliferation, oncogenic transformation, cell survival, cell migration, and intracellular protein trafficking. [PMID 8086005]. Some of the products of the PI 3-kinases, namely phosphatidylinositol 3,4-bisphosphate and the trisphosphate phosphatidylinositol 3,4,5-trisphosphate, are almost absent in quiescent cells but are produced rapidly upon stimulation by a variety of factors, suggesting a likely function as second messengers. In addition, these compounds do not seem to be substrates for phospholipases C [PMID 2553693], and it has been proposed that they may act via the activation of certain protein kinases such as Akt/RAC/PKB and certain protein kinase C isoforms [PMID 8181054, 7798235].

The enzymes responsible for the generation of 3' phosphoinositides, phosphatidylinositol 3-kinases, have been assigned to three classes based on structural similarity, substrate specificity, and probable mechanism of activation [PMID 9247130].

Class I is composed of heterodimeric enzymes, each containing one catalytic subunit, encoded by PIK3CA, PIK3CB, PIK3CG or PIK3CD, and one regulatory subunit, encoded by PIK3R1, PIK3R2, PIK3R3, PIK3R5 or PIK3R6. Even though all class I enzymes can phosphorylate in vitro phosphatidylinositol, a 1-phosphatidyl-1D-myo-inositol 4-phosphate and a 1-phosphatidyl-1D-myo-inositol 4,5-bisphosphate, only the later is beleived to be the in vivo substrate (EC 2.7.1.153).

Class II enzymes are monomeric proteins that are distinguished by a carboxy-terminal C2 (CalB) Ca2+-binding domain [PMID 9632630], and are encoded by PIK3C2A, PIK3C2B and PIK3C2G. They accept several types of substrates, and are the only mammalian enzyme thought to catalyze EC 2.7.1.154.

Class III enzymes are heterodimeric, composed of a catalytic subunit (PIK3C3) and a regulatory subunit (PIK3R4). These enzymes, which are homologs of the yeast Vps34p protein, can only phosphorylate an L-1-phosphatidyl-inositol (EC 2.7.1.137).
